EMBL GEMs Yaniella halotolerans DSM 15476: Polyprenyl Metabolism
Organism: Yaniella halotolerans DSM 15476
4 reactions and 1 gene.
The model file names no subsystems; reactions are grouped by the subsystem or pathway that their identifiers have in BiGG, VMH, KEGG or MetaCyc, so a group may be only a fragment of its pathway.

1. DCPDPS
   Farnesyl diphosphate + 7 Isopentenyl diphosphate => 7 Diphosphate + (E,E,E,E,E,E,E,Z,Z) Decaprenyl diphosphate  (cytosol)

2. UDPDPS2
   Isopentenyl diphosphate + (E,E,E,E,E,E,E,Z,Z) Decaprenyl diphosphate => Diphosphate + Undecaprenyl diphosphate  (cytosol)
   Genes: WP_022870751.1

3. Decaprenyl synthase (DPPS), EC 2.5.1.91
   Farnesyl diphosphate + 7 Isopentenyl diphosphate => 7 Diphosphate + All trans Decaprenyl diphosphate  (cytosol)

4. Undecaprenyl-diphosphate synthase (UDPDPS)
   Isopentenyl diphosphate + All trans Decaprenyl diphosphate => Diphosphate + Undecaprenyl diphosphate  (cytosol)
   Genes: WP_022870751.1